Mycobactin biosynthesis in Kribbella steppae

Class: Siderophore biosynthesis. Proteins placed by automatic annotation (unreviewed entries).

Other members. Genes: EV652_12053 (A0A4R2GYN8), EV652_10948 (A0A4R2H8X4), EV652_102338 (A0A4R2HSN6)
